MapMan bin: Protein homeostasis > ubiquitin-proteasome system > ubiquitin-fold protein conjugation > ubiquitin conjugation (ubiquitylation) > polyubiquitination > Ubc13-Uev1 conjugating E2 complex > component Ubc13
Species: Punica granatum
Database: MapMan bin assignment (PLAZA 5.0)
Identifier: 19.2.2.1.5.1.1
Parent bin: Protein homeostasis > ubiquitin-proteasome system > ubiquitin-fold protein conjugation > ubiquitin conjugation (ubiquitylation) > polyubiquitination > Ubc13-Uev1 conjugating E2 complex

Genes assigned to this bin (2):
- PGR044G2658
- PGR119G0206
